# Aminoacyl-tRNA biosynthesis - Acutalibacter muris
KEGG pathway amur00970
Organism: Acutalibacter muris (Prokaryotes > Bacteria > Clostridia > Acutalibacter)
Genes are placed on KEGG's reference pathway by orthology. The organism may not use every step.
Class: Genetic Information Processing > Translation

Reactions
L-Tyrosine => L-Tyrosyl-tRNA(Tyr). ATP + L-Tyrosine + tRNA(Tyr) <=> AMP + Diphosphate + L-Tyrosyl-tRNA(Tyr) (R02918, EC 6.1.1.1). Catalysed by tyrosyl-tRNA synthetase: ADH66_10290.
L-Alanine => L-Alanyl-tRNA. ATP + L-Alanine + tRNA(Ala) <=> AMP + Diphosphate + L-Alanyl-tRNA (R03038, EC 6.1.1.7). Catalysed by alanyl-tRNA synthetase: ADH66_00150.
L-Arginine => L-Arginyl-tRNA(Arg). ATP + L-Arginine + tRNA(Arg) <=> AMP + Diphosphate + L-Arginyl-tRNA(Arg) (R03646, EC 6.1.1.19). Catalysed by arginyl-tRNA synthetase: ADH66_14075.
L-Asparagine => L-Asparaginyl-tRNA(Asn). ATP + L-Asparagine + tRNA(Asn) <=> AMP + Diphosphate + L-Asparaginyl-tRNA(Asn) (R03648, EC 6.1.1.22). Catalysed by asparaginyl-tRNA synthetase: ADH66_08475.
L-Cysteine => L-Cysteinyl-tRNA(Cys). ATP + L-Cysteine + tRNA(Cys) <=> AMP + Diphosphate + L-Cysteinyl-tRNA(Cys) (R03650, EC 6.1.1.16). Catalysed by cysteinyl-tRNA synthetase: ADH66_16165.
L-Glutamine => Glutaminyl-tRNA. ATP + L-Glutamine + tRNA(Gln) <=> AMP + Diphosphate + Glutaminyl-tRNA (R03652, EC 6.1.1.18). Catalysed by glutaminyl-tRNA synthetase: ADH66_08640.
Glycine => Glycyl-tRNA(Gly). ATP + Glycine + tRNA(Gly) <=> AMP + Diphosphate + Glycyl-tRNA(Gly) (R03654, EC 6.1.1.14). Catalysed by glycyl-tRNA synthetase: ADH66_00775.
L-Histidine => L-Histidyl-tRNA(His). ATP + L-Histidine + tRNA(His) <=> AMP + Diphosphate + L-Histidyl-tRNA(His) (R03655, EC 6.1.1.21). Catalysed by histidyl-tRNA synthetase: ADH66_14455.
L-Isoleucine => L-Isoleucyl-tRNA(Ile). ATP + L-Isoleucine + tRNA(Ile) <=> AMP + Diphosphate + L-Isoleucyl-tRNA(Ile) (R03656, EC 6.1.1.5). Catalysed by isoleucyl-tRNA synthetase: ADH66_01800.
L-Leucine => L-Leucyl-tRNA. ATP + L-Leucine + tRNA(Leu) <=> AMP + Diphosphate + L-Leucyl-tRNA (R03657, EC 6.1.1.4). Catalysed by leucyl-tRNA synthetase: ADH66_14815.
L-Lysine => L-Lysyl-tRNA. ATP + L-Lysine + tRNA(Lys) <=> AMP + Diphosphate + L-Lysyl-tRNA (R03658, EC 6.1.1.6). Catalysed by lysyl-tRNA synthetase, class II: ADH66_11280.
L-Methionine => L-Methionyl-tRNA. ATP + L-Methionine + tRNA(Met) <=> AMP + Diphosphate + L-Methionyl-tRNA (R03659, EC 6.1.1.10). Catalysed by methionyl-tRNA synthetase: ADH66_04125.
L-Methionyl-tRNA + 10-Formyltetrahydrofolate <=> Tetrahydrofolate + N-Formylmethionyl-tRNA (R03940, EC 2.1.2.9). Catalysed by methionyl-tRNA formyltransferase: ADH66_06625.
L-Phenylalanine => L-Phenylalanyl-tRNA(Phe). ATP + L-Phenylalanine + tRNA(Phe) <=> AMP + Diphosphate + L-Phenylalanyl-tRNA(Phe) (R03660, EC 6.1.1.20). Catalysed by phenylalanyl-tRNA synthetase alpha chain: ADH66_17900; phenylalanyl-tRNA synthetase beta chain: ADH66_17895.
L-Proline => L-Prolyl-tRNA(Pro). ATP + L-Proline + tRNA(Pro) <=> AMP + Diphosphate + L-Prolyl-tRNA(Pro) (R03661, EC 6.1.1.15). Catalysed by prolyl-tRNA synthetase: ADH66_04490.
L-Serine => L-Seryl-tRNA(Ser). ATP + L-Serine + tRNA(Ser) <=> AMP + Diphosphate + L-Seryl-tRNA(Ser) (R03662, EC 6.1.1.11). Catalysed by seryl-tRNA synthetase: ADH66_19490.
L-Threonine => L-Threonyl-tRNA(Thr). ATP + L-Threonine + tRNA(Thr) <=> AMP + Diphosphate + L-Threonyl-tRNA(Thr) (R03663, EC 6.1.1.3). Catalysed by threonyl-tRNA synthetase: ADH66_18725.
L-Tryptophan => L-Tryptophanyl-tRNA(Trp). ATP + L-Tryptophan + tRNA(Trp) <=> AMP + Diphosphate + L-Tryptophanyl-tRNA(Trp) (R03664, EC 6.1.1.2). Catalysed by tryptophanyl-tRNA synthetase: ADH66_18670.
L-Valine => L-Valyl-tRNA(Val). ATP + L-Valine + tRNA(Val) <=> AMP + Diphosphate + L-Valyl-tRNA(Val) (R03665, EC 6.1.1.9). Catalysed by valyl-tRNA synthetase: ADH66_02995.
L-Aspartate => L-Aspartyl-tRNA(Asp). tRNA(Asp) + L-Aspartate + ATP <=> L-Aspartyl-tRNA(Asp) + Diphosphate + AMP (R05577, EC 6.1.1.12). Catalysed by aspartyl-tRNA synthetase: ADH66_14460.
L-Glutamate => L-Glutamyl-tRNA(Glu). tRNA(Glu) + L-Glutamate + ATP <=> L-Glutamyl-tRNA(Glu) + Diphosphate + AMP (R05578, EC 6.1.1.17). Catalysed by glutamyl-tRNA synthetase: ADH66_08645, ADH66_01500.
L-Serine => L-Seryl-tRNA(Sec). ATP + L-Serine + tRNA(Sec) <=> AMP + Diphosphate + L-Seryl-tRNA(Sec) (R08218, EC 6.1.1.11). Catalysed by seryl-tRNA synthetase: ADH66_19490.
